TCA cycle, glyoxylate bypass in Flocculibacter collagenilyticus SM1988

Genome GCF_016469335.1 (Gammaproteobacteria); 2 of 2 orthologous groups present.

- AceA, Isocitrate lyase (COG2224; EC 4.1.3.1): HUU81_RS13645 (WP_199609488.1, 529 aa)
- AceB, Malate synthase (COG2225; EC 2.3.3.9): HUU81_RS13655 (WP_199609490.1, 751 aa)
